A KEGG organism pathway
Organism: Corynebacterium pseudogenitalium (Prokaryotes > Bacteria > Actinomycetota > Corynebacterium)
The steps and any description are KEGG's general ones. This genome's genes are matched to them by orthology.
Only part of this genome's gene assignments is listed here.

[Genes]
- KBP54_03710: DNA-3-methyladenine glycosylase I [K01246; EC 3.2.2.20]
- ligA (KBP54_05075): DNA ligase (NAD+) [K01972; EC 6.5.1.2]
- polA (KBP54_05420): DNA polymerase I [K02335; EC 2.7.7.7]
- nth (KBP54_00900): endonuclease III [K10773; EC 3.2.2.-, 4.2.99.18]

Name of this pathway: Base excision repair - Corynebacterium pseudogenitalium
KEGG pathway cpsl03410
Class: Genetic Information Processing > Replication and repair
